Fatty acid synthase. Enoyl Reductase Domain (Fatty acid synthase, Fasn, UniProt Q64717)

Organism: Rattus norvegicus
EC: 2.3.1.85; 2.3.1.38; 2.3.1.39; 2.3.1.41; 1.1.1.100; 4.2.1.59; 1.3.1.39; 3.1.2.14

Function:
Fatty acid synthetase catalyzes the formation of long-chain fatty acids from acetyl-CoA, malonyl-CoA and NADPH. This multifunctional protein has 7 catalytic activities as an acyl carrier protein.

Reactions catalysed:
But-2-enoic acid => Butyric acid
trans-Hex-2-enoic acid => Caproic acid
trans-2-Octenoic acid => Caprylic acid
trans-Dec-2-enoic acid => Capric acid
trans-Dodec-2-enoic acid => Dodecanoic acid
trans-Tetra-dec-2-enoic acid => Myristic acid
Trans-Hexa-dec-2-enoic acid => Palmitic acid